Aromatic Compounds Degradation, B Ketoadipate pathway in Pseudomonas salegens CECT 8338
Subsystem of EMBL GEMs Pseudomonas salegens CECT 8338, a genome-scale metabolic model of Pseudomonas salegens CECT 8338. It holds 5 reactions and 1 gene.
The model file names no subsystems; reactions are grouped by the subsystem or pathway that their identifiers have in BiGG, VMH, KEGG or MetaCyc, so a group may be only a fragment of its pathway.

reaction | equation | compartment | EC | gene rule | PMID
Protocatechuate 3 4 dioxygenase | O2 + 3,4-Dihydroxybenzoate => 2 H+ + Cis,cis-Butadiene-1,2,4-tricarboxylate | cytosol | 1.13.11.3 | - | -
MUCCY kt | H+ + Cis,cis-Butadiene-1,2,4-tricarboxylate => 4-Carboxymuconolactone | cytosol | 5.5.1.2 | - | -
4CMLCL kt | H+ + 4-Carboxymuconolactone => CO2 + 5-Oxo-4,5-dihydrofuran-2-acetate | cytosol | 4.1.1.44 | - | -
3-oxoadipate enol-lactone hydrolase | H2O + 5-Oxo-4,5-dihydrofuran-2-acetate => H+ + 3-Oxoadipate | cytosol | 3.1.1.24 | WP_092384986.1 | -
3-oxoadipate CoA-transferase | Succinyl-CoA + 3-Oxoadipate => 3-Oxoadipyl-CoA + Succinate | cytosol | 2.8.3.6 | - | -